UDP-alpha-D-xylose biosynthesis in Allomeiothermus silvanus DSM 9946

Class: Nucleotide-sugar biosynthesis. Proteins placed by automatic annotation (unreviewed entries).

Other members. Genes: Mesil_2749 (D7BC97)
